FMN biosynthesis in Zalophus californianus

Class: Cofactor biosynthesis. Proteins placed by automatic annotation (unreviewed entries).

Sub-pathway: FMN from riboflavin (ATP route)
Step 1 of 1: riboflavin kinase (EC 2.7.1.26). Genes: RFK (A0A6J2F3X7)
  riboflavin + ATP = FMN + ADP + H(+) [RHEA:14357]
